EMBL GEMs Janibacter terrae NBRC 107853: Valine, leucine, and isoleucine metabolism
Organism: Janibacter terrae NBRC 107853
18 reactions and 17 genes.
The model file names no subsystems; reactions are grouped by the subsystem or pathway that their identifiers have in BiGG, VMH, KEGG or MetaCyc, so a group may be only a fragment of its pathway.

1. 3-hydroxyisobutyryl-CoA hydrolase, EC 3.1.2.4
   H2O + (S)-3-Hydroxyisobutyryl-CoA → Coenzyme A + H+ + 3-Hydroxy-2-methylpropanoate  (cytosol)

2. 3-hydroxyisobutyrate dehydrogenase, EC 1.1.1.35
   Nicotinamide adenine dinucleotide + 3-Hydroxy-2-methylpropanoate → H+ + Nicotinamide adenine dinucleotide - reduced + (S)-Methylmalonate semialdehyde  (cytosol)

3. Acetolactate synthase, EC 2.2.1.6
   H+ + 2 Pyruvate → (S)-2-Acetolactate + CO2  (cytosol)
   Genes: (WP_068325211.1 and WP_068329526.1) or (WP_068325211.1 and WP_082807554.1)

4. Ketol-acid reductoisomerase (2,3-dihydroxy-3-methylbutanoate), EC 1.1.1.86
   (R)-2,3-Dihydroxy-3-methylbutanoate + Nicotinamide adenine dinucleotide phosphate ⇌ (S)-2-Acetolactate + H+ + Nicotinamide adenine dinucleotide phosphate - reduced  (cytosol)
   Genes: WP_068325210.1

5. Acyl CoA dehydrogenase  isobutyryl CoA, EC 1.3.99.2
   O2 + 2 Isobutyryl-CoA → 2 H2O + 2 2-Methylprop-2-enoyl-CoA  (cytosol)
   Genes: WP_068322018.1 or WP_068328616.1

6. Dihydroxy-acid dehydratase (2,3-dihydroxy-3-methylbutanoate), EC 4.2.1.9
   (R)-2,3-Dihydroxy-3-methylbutanoate → 3-Methyl-2-oxobutanoate + H2O  (cytosol)
   Genes: WP_068327141.1 or WP_082807553.1

7. 2-isopropylmalate synthase, EC 2.3.3.13
   3-Methyl-2-oxobutanoate + Acetyl-CoA + H2O → 3-Carboxy-3-hydroxy-4-methylpentanoate + Coenzyme A + H+  (cytosol)
   Genes: WP_068323087.1 or WP_068325204.1

8. 2-isopropylmalate hydratase, EC 4.2.1.33
   2-Isopropylmaleate + H2O ⇌ 3-Carboxy-3-hydroxy-4-methylpentanoate  (cytosol)
   Genes: WP_068325193.1 and WP_068325194.1

9. Valine transaminase, EC 2.6.1.6
   2-Oxoglutarate + L-Valine ⇌ 3-Methyl-2-oxobutanoate + L-Glutamate  (cytosol)
   Genes: WP_068324514.1 or WP_068325206.1

10. Isoleucine transaminase, EC 2.6.1.42
   2-Oxoglutarate + L-Isoleucine ⇌ (S)-3-Methyl-2-oxopentanoate + L-Glutamate  (cytosol)
   Genes: WP_068324514.1 or WP_068325206.1

11. Leucine transaminase, EC 2.6.1.67
   2-Oxoglutarate + L-Leucine ⇌ 4-Methyl-2-oxopentanoate + L-Glutamate  (cytosol)
   Genes: WP_068324514.1 or WP_068325206.1

12. 3-isopropylmalate dehydrogenase, EC 1.1.1.85
   3-Carboxy-2-hydroxy-4-methylpentanoate + Nicotinamide adenine dinucleotide → 3-Carboxy-4-methyl-2-oxopentanoate + H+ + Nicotinamide adenine dinucleotide - reduced  (cytosol)
   Genes: WP_068325207.1

13. 2-Oxo-4-methyl-3-carboxypentanoate decarboxylation, EC 1.1.1.85
   3-Carboxy-4-methyl-2-oxopentanoate + H+ → 4-Methyl-2-oxopentanoate + CO2  (cytosol)
   Genes: none (spontaneous)

14. 3-isopropylmalate dehydratase, EC 4.2.1.33
   3-Carboxy-2-hydroxy-4-methylpentanoate ⇌ 2-Isopropylmaleate + H2O  (cytosol)
   Genes: WP_068325193.1 and WP_068325194.1

15. L-threonine deaminase, EC 4.3.1.19
   L-Threonine → 2-Oxobutanoate + Ammonium  (cytosol)
   Genes: WP_068328114.1 or WP_068328705.1

16. 2-aceto-2-hydroxybutanoate synthase, EC 2.2.1.6
   2-Oxobutanoate + H+ + Pyruvate → (S)-2-Aceto-2-hydroxybutanoate + CO2  (cytosol)

17. Ketol-acid reductoisomerase (2-Acetolactate), EC 1.1.1.86
   (S)-2-Aceto-2-hydroxybutanoate + H+ + Nicotinamide adenine dinucleotide phosphate - reduced ⇌ (R)-2,3-Dihydroxy-3-methylpentanoate + Nicotinamide adenine dinucleotide phosphate  (cytosol)
   Genes: WP_068325210.1

18. Dihydroxy-acid dehydratase (2,3-dihydroxy-3-methylpentanoate), EC 4.2.1.9
   (R)-2,3-Dihydroxy-3-methylpentanoate → (S)-3-Methyl-2-oxopentanoate + H2O  (cytosol)
   Genes: WP_068327141.1 or WP_082807553.1

Genes: WP_068325211.1, WP_068329526.1, WP_082807554.1, WP_068322018.1, WP_068328616.1, WP_068327141.1, WP_082807553.1, WP_068324514.1, WP_068325206.1, WP_068325207.1, WP_068325193.1, WP_068325194.1, WP_068323087.1, WP_068325204.1, WP_068325210.1, WP_068328114.1, WP_068328705.1